Organism: Lotus japonicus
Source: MapMan bin assignment (PLAZA 5.0)

Genes assigned to this bin (1):
- Lj4g0017423

MapMan bin: Protein biosynthesis > aminoacyl-tRNA synthetase activities > phenylalanine-tRNA ligase heterodimer > subunit beta
Identifier: 17.2.16.2
Parent bin: Protein biosynthesis > aminoacyl-tRNA synthetase activities > phenylalanine-tRNA ligase heterodimer
